AGORA2 Clostridium cadaveris AGR2141, a genome-scale metabolic model of Clostridium cadaveris AGR2141: subsystems with one or two reactions

Aminobenzoate degradation
- 4-hydroxybenzoate + H+ <-> CO2 + Phenol in the cytosol. 4 hydroxybenzoate carboxy lyase phenol forming, encoded by g.208696.CDS.2567.

Inositol phosphate metabolism
- 5-Deoxy glucuronic acid <-> 2-deoxy-5-keto-D-gluconic acid in the cytosol. 5-deoxy-glucuronate isomerase (EC 5.3.1.-) (EC 5.3.1.30), encoded by g.208696.CDS.2026.
- ATP + 2-deoxy-5-keto-D-gluconic acid -> ADP + 6-phosphonato-5-dehydro-2-deoxy-D-gluconate(3-) + H+ in the cytosol. 2-Deoxy-5-Keto-D-gluconate kinase (EC 2.7.1.92), encoded by unknown gene and g.208696.CDS.2026.

Phosphonate and phosphinate metabolism
- (2-Aminoethyl)phosphonate + Pyruvate -> L-alanine + Phosphonoacetaldehyde in the cytosol. 2 aminoethylphosphonate pyruvate transaminase (EC 2.6.1.37), encoded by g.208696.CDS.445.

Glutathione metabolism
- L-cysteinylglycine + H2O -> L-cysteine + Glycine in the cytosol. Alanyl Aminopeptidase (Cys-Gly) (EC 3.4.11.1, 3.4.11.2, 3.4.11.23, 3.4.13.-, 3.4.13.18), encoded by (g.208696.CDS.681 or g.208696.CDS.844) or g.208696.CDS.1131 or (g.208696.CDS.1999 or g.208696.CDS.1136) or (g.208696.CDS.1956 or g.208696.CDS.553).
- L-cysteinylglycine + L-glutamate -> Reduced glutathione + H2O in the cytosol. Gamma-glutamyltransferase (EC 2.3.2.2), no gene assigned.

tRNA Charging
- L-Glutamyl-tRNA(Glu) + H+ + NADPH -> L-Glutamate 1-semialdehyde + NADP+ + tRNA (Glu) in the cytosol. glutamyl-tRNA reductase (EC 1.2.1.70), encoded by g.208696.CDS.3180.
- ATP + L-glutamate + tRNA (Glu) -> AMP + L-Glutamyl-tRNA(Glu) + Diphosphate in the cytosol. Glutamyl-tRNA synthetase (EC 6.1.1.17), encoded by g.208696.CDS.709.

Tetrahydrobiopterin metabolism
- GTP + H2O -> 7,8-dihydroneopterin 3-triphosphate(4-) + Formate + H+ in the cytosol. GTP Cyclohydrolase I (EC 3.5.4.16), encoded by g.208696.CDS.1753.

Biosynthesis of siderophore group nonribosomal peptides
- H2O + Isochorismate -> 2,3-Dihydro-2,3-dihydroxybenzoate + Pyruvate in the cytosol. isochorismatase (EC 3.3.2.1), encoded by g.208696.CDS.2081.

Lipopolysaccharide biosynthesis
- CTP + 3-Deoxy-D-manno-2-octulosonate -> CMP-3-deoxy-D-manno-octulosonate + Diphosphate in the cytosol. 3-deoxy-manno-octulosonate cytidylyltransferase (EC 2.7.7.38), encoded by g.208696.CDS.1664.

Taurine and hypotaurine metabolism
- L-cysteate(1-) + H+ -> CO2 + Taurine in the cytosol. 3-Sulfoalanine Carboxy-Lyase (EC 4.1.1.15, 4.1.1.29), encoded by g.208696.CDS.1247 or g.208696.CDS.3331.

Squalene and cholesterol synthesis
- ATP + (R)-mevalonate -> (R)-5-phosphonatomevalonate(3-) + ADP + H+ in the cytosol. Mevalonate Kinase (ATP) Cytosol, encoded by g.208696.CDS.2725.

O-glycan degradation
- GT1b + H2O -> N-acetylneuraminate + GD1b in the cytosol. Sialidase, Cytosol (Neu2), encoded by g.208696.CDS.814.

Oxidative phosphorylation
- H2O + Diphosphate -> H+ + 2 phosphate in the cytosol. Inorganic Diphosphatase (EC 3.6.1.1), encoded by g.208696.CDS.1178.

Miscellaneous
- Hydrogen peroxide + methanol -> formaldehyde + 2 H2O in the cytosol. Peroxidase (Multiple Substrates) (EC 1.11.1.21, 1.11.1.6, 1.11.1.7), encoded by g.208696.CDS.1642.

Vitamin A metabolism
- NAD+ + All-trans-Retinol <-> H+ + NADH + All-trans-Retinal in the cytosol. Retinol Dehydrogenase (All-Trans) (EC 1.1.1.1, 1.1.1.105), encoded by g.208696.CDS.659 or g.208696.CDS.586 or g.208696.CDS.391 or g.208696.CDS.2973 or g.208696.CDS.696 or g.208696.CDS.1686 or g.208696.CDS.1945.

Selenoamino acid metabolism
- H2O + Se-Adenosylselenohomocysteine -> Adenosine + Selenohomocysteine in the cytosol. Se-Adenosylselenohomocysteine Hydrolase (EC 3.3.1.1), encoded by g.208696.CDS.2081.
- ATP + H2O + Selenide -> AMP + phosphate + Selenophosphate in the cytosol. Selenophosphate Synthase (EC 2.7.9.3), encoded by g.208696.CDS.1019 or g.208696.CDS.1903.

Naphthalene degradation
- Naphthyl-2-methyl-succinic acid + Succinyl-CoA <-> Naphthyl-2-methyl-succinyl-CoA + Succinate in the cytosol. Acetyl-CoA:acetoacetyl-CoA transferase, alpha subunit (EC 2.8.3.8) (EC 2.8.3.-), encoded by unknown gene and g.208696.CDS.2731.

Plant polysaccharide degradation
- H2O + Sucrose -> D-Fructose + D-glucose in the cytosol. sucrose hydrolyzing enzyme (EC 3.2.1.26), encoded by g.208696.CDS.309.

Others
- H2O + Peptide-L-methionine + Oxidized thioredoxin <-> Peptide-L-methionine (R)-S-oxide + Reduced thioredoxin in the cytosol. Peptide-methionine thioredoxin-disulfide S-oxidoreductase, encoded by g.208696.CDS.2514.

Sulfur metabolism
- H+ + NADPH + Oxidized thioredoxin <-> NADP+ + Reduced thioredoxin in the cytosol. Thioredoxin reductase (EC 1.8.1.9), encoded by g.208696.CDS.686 or g.208696.CDS.698.
- 2 Reduced glutathione + thiosulfate(2-) <-> Oxidized glutathione + Hydrogen sulfide + Sulfite in the cytosol. Thiosulfate thiol sulfurtransferase, encoded by g.208696.CDS.2918 or g.208696.CDS.2243 or g.208696.CDS.1047 or g.208696.CDS.2920 or g.208696.CDS.3191.

Unassigned
- ATP + D-glycerate -> 3-Phospho-D-glycerate + ADP + H+ in the cytosol. ATP:(R)-Glycerate 3-Phosphotransferase Ec:2.7.1.31, encoded by g.208696.CDS.2961 or g.208696.CDS.871.

Bile acid synthesis
- NAD+ + 5beta-cholestane-3alpha,7alpha,26-triol <-> H+ + NADH + 3alpha,7alpha-dihydroxy-5beta-cholestan-26-al in the cytosol. Alcohol Dehydrogenase Bile Acid Biosynthesis, encoded by g.208696.CDS.659 or g.208696.CDS.391 or g.208696.CDS.2973 or g.208696.CDS.586 or g.208696.CDS.1686 or g.208696.CDS.696 or g.208696.CDS.1945.